# Protein homeostasis > protein quality control > ER Quality Control (ERQC) machinery > BiP chaperone system > ERdj3B-BiP-SDF2 chaperone complex > chaperone component BiP

Organism: Triticum dicoccoides
Source: MapMan bin assignment (PLAZA 5.0)

Genes assigned to this bin (3):
- LOC119328806 (heat shock 70 kDa protein 15-like)
- LOC119337186 (heat shock 70 kDa protein 16-like)
- LOC119365241 (heat shock 70 kDa protein 15-like)

Identifier: 19.1.1.2.1.1
Parent bin: Protein homeostasis > protein quality control > ER Quality Control (ERQC) machinery > BiP chaperone system > ERdj3B-BiP-SDF2 chaperone complex
